Organism: Chromobacterium paludis. Proteins placed by automatic annotation (unreviewed entries).

Member: 3-hydroxyisobutyrate dehydrogenase (EC 1.1.1.31). Genes: mmsB (FYK34_08195, A0A5C1DFP0)
  3-hydroxy-2-methylpropanoate + NAD(+) = 2-methyl-3-oxopropanoate + NADH + H(+) [RHEA:17681]

Pathway: L-valine degradation (amino-acid degradation) in Chromobacterium paludis.
